FMN biosynthesis in Pseudohalioglobus lutimaris

Class: Cofactor biosynthesis. Proteins placed by automatic annotation (unreviewed entries).

Sub-pathway: FMN from riboflavin (ATP route)
Step 1 of 1: riboflavin kinase (EC 2.7.1.26); FAD synthase (EC 2.7.7.2). Genes: C0039_17135 (A0A2N5WYZ6)
  riboflavin + ATP = FMN + ADP + H(+) [RHEA:14357]
  FMN + ATP + H(+) = FAD + diphosphate [RHEA:17237]
